Organism: Streptococcus suis BM407. Proteins placed by automatic annotation (unreviewed entries).

Sub-pathway: (S)-dihydroorotate from bicarbonate
Step 1 of 3: carbamoyl-phosphate synthase (glutamine-hydrolyzing) (EC 6.3.5.5); glutaminase (EC 3.5.1.2). Genes: carA (SSUBM407_1096, A0A0H3MVG9)
  hydrogencarbonate + L-glutamine + 2 ATP + H2O = carbamoyl phosphate + L-glutamate + 2 ADP + phosphate + 2 H(+) [RHEA:18633]
  L-glutamine + H2O = L-glutamate + NH4(+) [RHEA:15889]
Step 1 of 3: carbamoyl-phosphate synthase (glutamine-hydrolyzing) (EC 6.3.5.5); carbamoyl-phosphate synthase (ammonia) (EC 6.3.4.16). Genes: carB (SSUBM407_1095, A0A0H3MW24)
  hydrogencarbonate + L-glutamine + 2 ATP + H2O = carbamoyl phosphate + L-glutamate + 2 ADP + phosphate + 2 H(+) [RHEA:18633]
  hydrogencarbonate + NH4(+) + 2 ATP = carbamoyl phosphate + 2 ADP + phosphate + 2 H(+) [RHEA:18029]
Step 2 of 3: aspartate carbamoyltransferase (EC 2.1.3.2). Genes: pyrB (SSUBM407_1097, A0A0H3MZU3)
  carbamoyl phosphate + L-aspartate = N-carbamoyl-L-aspartate + phosphate + H(+) [RHEA:20013]
Step 3 of 3: dihydroorotase (EC 3.5.2.3). Genes: pyrC (SSUBM407_0917, A0A0H3MZD2)
  (S)-dihydroorotate + H2O = N-carbamoyl-L-aspartate + H(+) [RHEA:24296]

Sub-pathway: orotate from (S)-dihydroorotate (NAD(+) route)
Step 1 of 1: dihydroorotate dehydrogenase (NAD(+)) (EC 1.3.1.14). Genes: pyrD (SSUBM407_0911, A0A0H3MV08)
  (S)-dihydroorotate + NAD(+) = orotate + NADH + H(+) [RHEA:13513]
  (S)-dihydroorotate + A = orotate + AH2 [RHEA:18073]

Sub-pathway: UMP from orotate
Step 1 of 2: orotate phosphoribosyltransferase (EC 2.4.2.10). Genes: pyrE (SSUBM407_0914, A0A0H3N408)
  orotidine 5'-phosphate + diphosphate = orotate + 5-phospho-alpha-D-ribose 1-diphosphate [RHEA:10380]
Step 2 of 2: orotidine-5'-phosphate decarboxylase (EC 4.1.1.23). Genes: pyrF (SSUBM407_0912, A0A0H3MZC7)
  orotidine 5'-phosphate + H(+) = UMP + CO2 [RHEA:11596]

Not placed at a step:
Member: dihydroorotate oxidase (fumarate) (EC 1.3.98.1). Genes: pyrD (SSUBM407_0226, A0A0H3MTD2)
  (S)-dihydroorotate + fumarate = orotate + succinate [RHEA:30059]
  (S)-dihydroorotate + A = orotate + AH2 [RHEA:18073]
Other members. Genes: pyrK (SSUBM407_0910, A0A0H3MVJ4)

Pathway: UMP biosynthesis via de novo pathway (pyrimidine metabolism) in Streptococcus suis BM407.
